superpathway of carotenoid biosynthesis in plants

Organism: Ostreococcus lucimarinus
Source: OlucimarinusCyc enzyme list, placed on PMN pathways by enzyme name (computationally predicted pathway/genome database)

Identifier: CAROTENOID-PWY
Pathway class: Carotenoid Biosynthesis
Sub-pathways: violaxanthin, antheraxanthin and zeaxanthin interconversion; trans-lycopene biosynthesis II (oxygenic phototrophs and green sulfur bacteria); zeaxanthin biosynthesis
Linked pathways: geranylgeranyl diphosphate -> geranylgeranyl diphosphate biosynthesis; δ-carotene -> lactucaxanthin biosynthesis; trans-neoxanthin -> abscisic acid biosynthesis
Evidence in the reference record: computational

Summary (from the reference record of this pathway):
General information: Carotenoids with cyclic ends are integral constituents of plants, algae and cyanobacteria photosynthetic reaction centers. Animals, including humans, cannot synthesize carotenoids, although they are an essential source of retinoids and vitamin A. These isoprenoids pigments are lipid-soluble and are involved in a variety of functions including: protection against photooxidative stress through energy-dissipation of excess light absorbed by the antenna pigments; light-harvest for photosynthesis; the prominent lutein, as well as zeaxanthin, are involved in the reduction of cataract and macular degeneration; others are exploited as coloring agents in flowers and fruits to attract pollinators (and in industry as food colorant) and agents of seed dispersal; finally they are precursors for the plant growth hormone abscisic acid and vitamin A (for a succinct review of the applications of carotenoids, see [PMID 15012246]). Carotenoids are C40 isoprenoids which consist of eight isoprene units and can be divided in two major groups: carotene and xanthophylls. Carotenes are linear or cyclized hydrocarbons such as lycopene, α-carotene and β-carotene. Xanthophylls are oxygenated derivatives (epoxy, keto or hydroxyl groups) of carotenes; for example: lutein, zeaxanthin. The carotenoid composition varies from species to species; the concentration and composition of xanthophylls are affected by light intensity and the accumulation of specific carotenoids in fruit and flower chromoplasts is a highly, developmentally regulated process [PMID 12232210, 8485401]. Important carotenoids variations are observed during fruit ripening (for review, see [PMID 10205893]). Higher plant chloroplasts typically accumulate lutein, β-carotene, violaxanthin and neoxanthin in the thylakoid membrane-bound photosystems [PMID 1885603]. β-Carotene is generally found in the reaction center where it plays a critical photoprotective role by quenching triplet chlorophyll and singlet oxygen, and can undergo rapid degradation during photooxidation. Adjacent to the reaction centers, in the core complex proteins, β-carotene and lutein can be found [PMID 1885603, 8444169]. Finally, the surrounding antenna complexes contain xanthophylls (lutein, violaxanthin and neoxanthin) [PMID 1885603, 8444169]. In the chromoplasts of ripening fruits and flower petals, and in the chloroplasts of senescing leaves, the carotenoids are found in membranes or in oil bodies or other structures within the stroma. This pathway: The carotenoid pigments are synthesized in the plastids of plants where it is derived from the pathways of isoprenoid biosynthesis (for review, see [PMID 15012246]). More specifically, the first committed step of carotenoid biosynthesis is that of the formation of phytoene from geranylgeranyl diphosphate, obtained from the superpathway of geranylgeranyl diphosphate biosynthesis II (via MEP). This conversion is in fact a two-step reaction catalyzed by the enzyme phytoene synthase. Phytoene then undergoes a series of four desaturation reactions leading to the formation of all-trans-lycopene via all-trans phytofluene, all-trans-ζ-carotene, all-trans neurosporene. Although the desaturation steps use all-trans compounds in bacteria, plants accumulate small amounts of cis-carotenes indicative of additional cis-to-trans isomerization steps (see note below). An important branch-point in the biosynthesis of carotenoids lies in the cyclization of the linear, pink all-trans-lycopene into carotenes with all-β-, all-ε- or mixed β and ε rings. Carotenoids with two ε rings are, however, rarely observed in plants and algae, and, when detected, are usually found in trace amounts; lettuce is a rare example of plants known to accumulate substantial amounts of bicyclic ε ring carotenoids (see lactucaxanthin biosynthesis). The cyclization reaction are catalyzed by lycopene β- or ε-cyclases. These cyclases all share an amino acid sequence signature that is conserved in those enzymes and binds dinucleotides such as FAD and NADP [PMID 8837512], but otherwise share little resemblance. The formation of α-carotene from lycopene is likely to proceed by the addition of a β-ring to δ-carotene. The alternative route (addition of an ε-ring to γ-carotene) appears unlikely as the ε-cyclase does not seem to be able to add a second ε ring to the monocyclic δ-carotene [PMID 8837512]. Finally, the carotenes are oxygenated in various ways (hydroxylation, epoxydation, de-epoxidation) to form xanthophylls which comprise most of the carotenoid pigments in the thylakoid membrane of plants. Hydroxylations play an important role in the oxygenation of carotenes and are catalyzed by hydroxylases acting specifically onto β or ε rings. It has been postulated that the regulation of ε-cyclase, possibly through control of gene expression, determines xanthophylls composition in leaves and other plant tissues, since its products (δ-carotene) is destined to the α-carotene branch [PMID 10205893]. In photosynthetic tissues, carotenoids generally occur as their stable trans configuration. For neoxanthin, however, it would appear that the 9'-cis isomer: 9'-cis-neoxanthin, is favored in photosynthetic tissues, while trans-neoxanthin preferentially accumulates in non-photosynthetic plant tissues or plants grown in the dark or under low light conditions [PMID 11029576]. It has been postulated that a Δ9'-neoxanthin isomerase may exist in spinach [PMID 10725601]; moreover, while both isomers were detected during the characterization of the tomato neoxanthin synthase, the authors deemed the isomerization unlikely to be due to the activity of the enzyme per se [PMID 11029576]. Important note on cis-to-trans isomerization for plants carotenoid biosynthesis: The carotenoid biosynthesis pathway is shown here with all its compounds in their trans configuration. Recent data suggests, however, that carotenoid biosynthesis in plants proceeds via the cis-to-trans isomerization of various carotenes during the desaturation process [PMID 11884678, 11884677, 15557094]. A number of plant enzyme with carotenoid isomerase activity have been described that can catalyze various cis-to-trans isomerization reactions exemplified by: prolycopene => all-trans-lycopene.

Steps:
[trans-lycopene biosynthesis II (oxygenic phototrophs and green sulfur bacteria)]
1. 2 geranylgeranyl diphosphate => prephytoene diphosphate + diphosphate (EC 2.5.1.32; 2.5.1.32-RXN)
   no enzyme is linked to this step in the database
2. prephytoene diphosphate => 15-cis-phytoene + diphosphate (EC 2.5.1.32; RXNARA-8002)
   no enzyme is linked to this step in the database
3. 15-cis-phytoene + a plastoquinone => 15,9'-di-cis-phytofluene + a plastoquinol (RXN-12243)
   enzyme: 15-cis phytoene desaturase, encoded by E_GWEUK.3.777.1
   enzyme: 15-cis-phytoene desaturase, encoded by C_CHR_150066, EUGENE.0100010616, E_GWEUK.10.107.1
4. 15,9'-di-cis-phytofluene + a plastoquinone => 9,15,9'-tri-cis-ζ-carotene + a plastoquinol (RXN-12244)
   enzyme: 15-cis phytoene desaturase, encoded by E_GWEUK.3.777.1
   enzyme: 15-cis-phytoene desaturase, encoded by C_CHR_150066, EUGENE.0100010616, E_GWEUK.10.107.1
5. 9,15,9'-tri-cis-ζ-carotene <=> 9,9'-di-cis-ζ-carotene (EC 5.2.1.12; RXN-11354; spontaneous)
6. 9,9'-di-cis-ζ-carotene + an electron-transfer quinone => 7,9,9'-cis-neurosporene + an electron-transfer quinol (RXN-11356)
   enzyme: zeta-carotene desaturase, encoded by EUGENE.0100010616
7. 7,9,9'-cis-neurosporene + an electron-transfer quinone => prolycopene + an electron-transfer quinol (RXN-11357)
   no enzyme is linked to this step in the database
8. prolycopene => all-trans-lycopene (EC 5.2.1.13; RXN-8042)
   enzyme: prolycopene isomerase, encoded by E_GWEUK.12.102.1, E_GWEUK.20.91.1, EUGENE.0600010276
[β-carotene biosynthesis]
9. all-trans-lycopene => γ-carotene (EC 5.5.1.19; RXN1F-150)
10. γ-carotene => β-carotene (EC 5.5.1.19; RXN1F-151)
[zeaxanthin biosynthesis]
11. β-carotene + dioxygen + 2 reduced ferredoxin [iron-sulfur] cluster + 2 H+ => β-cryptoxanthin + H2O + 2 oxidized ferredoxin [iron-sulfur] cluster (EC 1.14.99.-; RXN-8025)
   enzyme: Beta-carotene 3-hydroxylase, encoded by C_CHR_10000090, GWEUK.10.453.1
12. β-cryptoxanthin + dioxygen + 2 reduced ferredoxin [iron-sulfur] cluster + 2 H+ => zeaxanthin + H2O + 2 oxidized ferredoxin [iron-sulfur] cluster (EC 1.14.99.-; RXN-8026)
   no enzyme is linked to this step in the database
[violaxanthin, antheraxanthin and zeaxanthin interconversion]
13. H+ + antheraxanthin + L-ascorbate => zeaxanthin + dehydroascorbate + H2O (EC 1.10.99.3; RXN-7985)
   enzyme: violaxanthin de-epoxidase, encoded by EUGENE.1500010049, EUGENE.0300010534, GWEUK.7.159.1, C_CHR_70159
   follows step 14
14. zeaxanthin + 2 reduced ferredoxin [iron-sulfur] cluster + 2 H+ + dioxygen => antheraxanthin + 2 oxidized ferredoxin [iron-sulfur] cluster + H2O (EC 1.14.13.90; RXN-7978)
   enzyme: zeaxanthin epoxidase, encoded by GWEUK.15.48.1, EUGENE.1400010323, FGENESH1_PG.C_CHR_16000083, OST_11_012_038
15. H+ + violaxanthin + L-ascorbate => antheraxanthin + dehydroascorbate + H2O (EC 1.10.99.3; RXN-7984)
   enzyme: violaxanthin de-epoxidase, encoded by EUGENE.1500010049, EUGENE.0300010534, GWEUK.7.159.1, C_CHR_70159
   follows step 16
16. antheraxanthin + 2 reduced ferredoxin [iron-sulfur] cluster + 2 H+ + dioxygen => violaxanthin + 2 oxidized ferredoxin [iron-sulfur] cluster + H2O (EC 1.14.13.90; RXN-7979)
   enzyme: antheraxanthin epoxidase, encoded by GWEUK.15.48.1, EUGENE.1400010323, FGENESH1_PG.C_CHR_16000083, OST_11_012_038
   follows step 14
[α-carotene biosynthesis]
17. all-trans-lycopene => δ-carotene (EC 5.5.1.18; RXN1F-147)
[lutein biosynthesis]
18. δ-carotene => α-carotene (EC 5.5.1.19; RXN1F-148)
19. H+ + α-carotene + NADPH + dioxygen => zeinoxanthin + NADP+ + H2O (EC 1.14.99; RXN-5961)
20. zeinoxanthin + a reduced [NADPH-hemoprotein reductase] + dioxygen => lutein + an oxidized [NADPH-hemoprotein reductase] + H2O (EC 1.14.14.158; RXN-5962)

Genes (17): E_GWEUK.3.777.1, C_CHR_150066, EUGENE.0100010616, E_GWEUK.10.107.1, E_GWEUK.12.102.1, E_GWEUK.20.91.1, EUGENE.0600010276, C_CHR_10000090, GWEUK.10.453.1, EUGENE.1500010049, EUGENE.0300010534, GWEUK.7.159.1, C_CHR_70159, GWEUK.15.48.1, EUGENE.1400010323, FGENESH1_PG.C_CHR_16000083, OST_11_012_038
